Rerg
Organism: Mus musculus (translated from human by orthology)
Evidence: text mining, prediction, high-throughput screens or automatic expansion of pathway diagrams; not curated as such by hand
Identifier: Q8R367
Protein name: Ras-related and estrogen-regulated growth inhibitor

Text-mined or predicted regulation:
Tfap2c (Transcription factor AP-2 gamma) induces transcription of Rerg [GEREDB, PAZAR, DoRothEA confidence D; PMID 17875680]
Transcription factors without a cited paper, each regulates transcription of Rerg: Ctcf [ENCODE-proximal, HOCOMOCO, JASPAR, PAZAR, DoRothEA confidence C]; E2f4, Foxa1, Gata3, Prdm14, Stat1, Tal1 [PAZAR, DoRothEA confidence D]; Pcgf2, Zzz3 [ReMap, DoRothEA confidence D]; Pgr [ARACNe-GTEx, ReMap, DoRothEA confidence C]; Rad21 [ENCODE-proximal]